AGORA2 Campylobacter showae RM3277, a genome-scale metabolic model of Campylobacter showae RM3277: subsystems with one or two reactions

- 2-Hydroxymuconate <=> 4-Oxalocrotonate in the cytosol. 4-oxalocrotonate tautomerase (EC 5.3.2.6), encoded by CAMSH0001_RS00785 or CAMSH0001_RS08100 or CSHOW_RS00910.
- 2-Carboxy-2,5-dihydro-5-oxofuran-2-acetate + H+ => 5-Oxo-4,5-dihydrofuran-2-acetate + CO2 in the cytosol. 4-carboxymuconolactone decarboxylase (EC 4.1.1.44), encoded by trpC.
Subsystem: Benzoate degradation

- 2-Oxoglutarate + H+ + NADH <=> 2-hydroxyglutarate + NAD+ in the cytosol. 2-hydroxyglutarate dehydrogenase (EC 1.1.99.2), encoded by serA.
Subsystem: Butanoate metabolism

- Apigenin 7-O-beta-D-glucoside + UDP-apiose <=> Apigenin 7-O-[beta-D-apiosyl-(1->2)-beta-D-glucoside] + H+ + UDP in the cytosol. UDP-apiose:apigenin 7-O-beta-D-glucoside 2-O-beta-D-apiofuranosyltransferase, encoded by CAMSH0001_RS04485.
Subsystem: Plant polysaccharide degradation

- Acetyl-CoA + cortisol <=> CoA + Hydrocortisone acetate in the cytosol. Acetyl-CoA:cortisol O-acetyltransferase, encoded by cysE.
Subsystem: Steroid metabolism

- Adenine + 5-Phospho-alpha-D-ribose 1-diphosphate => AMP + Diphosphate in the cytosol. Adenine Phosphoribosyltransferase (EC 2.4.2.7, 2.4.2.8), encoded by apt or CAMSH0001_RS05665.
- 5-Phospho-alpha-D-ribose 1-diphosphate + uracil => Diphosphate + UMP in the cytosol. uracil phosphoribosyltransferase (EC 2.4.2.9), encoded by unknown gene and (CAMSH0001_RS07270 or upp).
Subsystem: Nucleotide salvage pathway

- Holocarboxylase (biotin covalent bound to Lys residue of apoC) + ATP + Bicarbonate => ADP + Carboxybiotin-carboxyl-carrier protein + H+ + phosphate in the cytosol. biotin-carboxyl-carrier-protein:carbon-dioxide ligase (ADP-forming), encoded by unknown genes and CAMSH0001_RS07250 and CAMSH0001_RS07245.
- S-Adenosyl-L-methionine + Dethiobiotin + Sulfur => Biotin + 5-Deoxyadenosine + H+ + L-methionine in the cytosol. Biotin synthase (EC 2.8.1.6), encoded by 553219.3.1498.peg.
Subsystem: Biotin metabolism

- Biuret + H2O <=> Allophanate + Ammonium in the cytosol. biuret amidohydrolase, encoded by CAMSH0001_RS08315 or def.
- Biuret + H2O + H+ <=> CO2 + Ammonium + Urea in the cytosol. Biuret amidohydrolase, encoded by def or CAMSH0001_RS08315.
Subsystem: Atrazine degradation

- Benzamide [extracellular space] <=> Benzamide [periplasm]. Benzamide diffusion extracellular to periplasm, no gene assigned.
Subsystem: Transport, extracellular

- (3S)-Citryl-CoA <=> Acetyl-CoA + H+ + Oxaloacetate in the cytosol. (3S)-citryl-CoA oxaloacetate-lyase (acetyl-CoA-forming), encoded by WP_050770748.1.
Subsystem: C5-branched dibasic acid metabolism

- 4-Methylmuconolactone <=> 3-Methylmuconolactone in the cytosol. 4-Carboxymethyl-4-methylbut-2-en-1,4-olide methylmutase, encoded by purE.
Subsystem: Toluene degradation

- (R)-5-Diphosphomevalonate + ATP => ADP + CO2 + Isopentenyl diphosphate + phosphate in the cytosol. Diphosphomevalonate Decarboxylase, Cytosol, encoded by hemE.
- Farnesyl diphosphate <=> alpha-Farnesene + Diphosphate in the cytosol. (2E,6E)-farnesyl-diphosphate diphosphate-lyase(alpha-farnesene-forming), encoded by aroC or CAMSH0001_RS02115.
Subsystem: Squalene and cholesterol synthesis

- alpha,beta-Dihydroxyethyl-ThDP + formaldehyde <=> glycerone + H+ + Thiamine diphosphate in the cytosol. alpha,beta-Dihydroxyethyl-TPP:formaldehyde glycolaldehydetransferase, encoded by WP_002947295.1.
- formaldehyde + D-xylulose 5-phosphate(2-) <=> glycerone + Glyceraldehyde 3-phosphate in the cytosol. D-Xylulose-5-phosphate:formaldehyde glycolaldehydetransferase, encoded by WP_002947295.1.
Subsystem: Methane metabolism

- FAD + H2O + trimethylamine => FADH2 + H+ + Trimethylamine N-oxide in the cytosol. NADH:trimethylamine-N-oxide oxidoreductase, irreversible, encoded by CSHOW_RS08575 or CSHOW_RS01680 or CSHOW_RS06360 or CAMSH0001_RS07800 or CAMSH0001_RS06300 or CAMSH0001_RS00995 or CAMSH0001_RS07995.
- 2 H+ + NADH + Trimethylamine N-oxide => H2O + NAD+ + trimethylamine in the cytosol. NADH:trimethylamine-N-oxide oxidorductase, irreversible, encoded by CSHOW_RS01680 or CSHOW_RS06360 or CAMSH0001_RS07800 or CSHOW_RS08575 or CAMSH0001_RS07995 or CAMSH0001_RS06300 or CAMSH0001_RS00995.
Subsystem: Primary amine metabolism

- L-Glutamyl-tRNA(Glu) + H+ + NADPH => L-Glutamate 1-semialdehyde + NADP+ + tRNA (Glu) in the cytosol. glutamyl-tRNA reductase (EC 1.2.1.70), encoded by hemA or CAMSH0001_RS05975.
- ATP + L-glutamate + tRNA (Glu) => AMP + L-Glutamyl-tRNA(Glu) + Diphosphate in the cytosol. Glutamyl-tRNA synthetase (EC 6.1.1.17), encoded by CAMSH0001_RS07280.
Subsystem: tRNA Charging

- ATP + cis-Geranyl-CoA + Bicarbonate <=> ADP + H+ + Isohexenyl-glutaconyl-CoA + phosphate in the cytosol. geranoyl-CoA:carbon-dioxide ligase (ADP-forming), encoded by CAMSH0001_RS09260.
- H2O + NAD+ + trans-Citral <=> Geranic acid + 2 H+ + NADH in the cytosol. geranial:NAD+ oxidoreductase, encoded by CAMSH0001_RS03720 or CSHOW_RS02110.
Subsystem: Geraniol degradation

- H2O + selenomethionine <=> 2-Oxobutanoate + Methaneselenol + Ammonium in the cytosol. Cystathionine Gamma-Lyase (EC 4.4.1.1), encoded by 553219.3.1885.peg.
- ATP + H2O + Selenide => AMP + phosphate + Selenophosphate in the cytosol. Selenophosphate Synthase (EC 2.7.9.3), encoded by CAMSH0001_RS07545 or CSHOW_RS04185.
Subsystem: Selenoamino acid metabolism

- L-cysteate(1-) + H+ => CO2 + Taurine in the cytosol. 3-Sulfoalanine Carboxy-Lyase (EC 4.1.1.15, 4.1.1.29), encoded by CAMSH0001_RS03940 or speA.
- L-arginine + Taurine <=> Ornithine + Taurocyamine in the cytosol. L-arginine:taurine amidinotransferase, encoded by CAMSH0001_RS02460 or CSHOW_RS01340.
Subsystem: Taurine and hypotaurine metabolism

- Protein serine <=> [Protein]-D-serine in the cytosol. [Protein]-L-serine epimerase, encoded by WP_002947002.1 or CAMSH0001_RS10320.
- ATP + Protein histidine => ADP + H+ + Protein N-pros-phosphohistidine in the cytosol. ATP:protein-L-histidine N(pi)-phosphotransferase, encoded by CSHOW_RS05035 or CAMSH0001_RS03995.
Subsystem: Histone phosphorylation

- cis-2-Methyl-5-isopropylhexa-2,5-dienal + H2O + NAD+ <=> cis-2-Methyl-5-isopropylhexa-2,5-dienoic acid + 2 H+ + NADH in the cytosol. cis-2-Methyl-5-isopropylhexa-2,5-dienal dehydrogenase, encoded by CSHOW_RS02110 or CAMSH0001_RS03720.
- H2O + NAD+ + trans-2-Methyl-5-isopropylhexa-2,5-dienal <=> 2 H+ + NADH + trans-2-Methyl-5-isopropylhexa-2,5-dienoic acid in the cytosol. trans-2-Methyl-5-isopropylhexa-2,5-dienal dehydrogenase, encoded by CSHOW_RS02110 or CAMSH0001_RS03720.
Subsystem: Limonene and pinene degradation

- 2-Methylnaphthalene + Fumarate => Naphthyl-2-methyl-succinic acid in the cytosol. Spore photoproduct lyase (EC 4.1.99.-), encoded by CSHOW_RS05415.
Subsystem: Naphthalene degradation

- (Z)-Phenylacetaldehyde oxime <=> Benzyl cyanide + H2O in the cytosol. (Z)-phenylacetaldehyde-oxime hydro-lyase, encoded by CAMSH0001_RS03380 or CSHOW_RS02460.
Subsystem: Cyanoamino acid metabolism

- H2O + Diphosphate => H+ + 2 phosphate in the cytosol. Inorganic Diphosphatase (EC 3.6.1.1), encoded by CAMSH0001_RS05465 or ppa.
Subsystem: Oxidative phosphorylation

- H2O + Sedoheptulose 1,7-bisphosphate => phosphate + Sedoheptulose 7-phosphate in the cytosol. Sedoheptulose 1,7-bisphosphate 1-phosphohydrolase, encoded by CAMSH0001_RS00165.
Subsystem: Carbon fixation in photosynthetic organisms

- 2 Sucrose <=> 1F-beta-D-Fructosylsucrose + D-glucose in the cytosol. Sucrose:sucrose 1F-beta-D-fructosyltransferase, encoded by CSHOW_RS06915 or CAMSH0001_RS09050 or CSHOW_RS07470.
Subsystem: Starch and sucrose metabolism

- S-Adenosyl-L-methionine + Phospholipid olefinic fatty acid <=> S-Adenosyl-L-homocysteine + H+ + Phospholipid methylene fatty acid in the cytosol. S-Adenosyl-L-methionine:unsaturated-phospholipid methyltransferase, encoded by CAMSH0001_RS02575.
Subsystem: Isoquinoline alkaloid biosynthesis

- 2,4-Diaminopentanoate + H2O + NAD+ <=> 2-Amino-4-oxopentanoate + H+ + NADH + Ammonium in the cytosol. D-threo-2,4-diaminopentanoate:NAD+ oxidoreductase (deaminating), encoded by CSHOW_RS04625.
- 2,4-Diaminopentanoate + H2O + NADP+ <=> 2-Amino-4-oxopentanoate + H+ + NADPH + Ammonium in the cytosol. D-threo-2,4-diaminopentanoate:NADP+ oxidoreductase(phosphorylating), encoded by CSHOW_RS04625.
Subsystem: D-Arginine and D-ornithine metabolism